Protein export - Ferrigenium kumadai
KEGG pathway fku03060
Organism: Ferrigenium kumadai (Prokaryotes > Bacteria > Betaproteobacteria > Ferrigenium)
The steps and any description are KEGG's general ones. This genome's genes are matched to them by orthology.
Class: Genetic Information Processing > Folding, sorting and degradation

The protein export is the active transport of proteins from the cytoplasm to the exterior of the cell, or to the periplasmic compartment in Gram-negative bacteria. The sec dependent pathway is the general protein export system that transports newly synthesized proteins into or across the cell membrane. The translocation channel is formed from a conserved trimeric membrane protein complex, called the Sec61/SecY complex. The twin-arginine translocation (Tat) pathway is another protein transport system that transports folded proteins in bacteria, archaea, and chloroplasts. Many Tat systems comprise three functionally different membrane proteins, TatA, TatB, and TatC, but TatA and TatE seem to have overlapping functions, with TatA having by far the more important role.

Genes:
secY (FGKAn22_18420): protein translocase subunit SecY [K03076]
secE (FGKAn22_18750): protein translocase subunit SecE [K03073]
FGKAn22_07390: hypothetical protein [K03075]
secD (FGKAn22_16690): protein translocase subunit SecD [K03072]
secF (FGKAn22_16680): protein-export membrane protein SecF [K03074]
yajC (FGKAn22_16700): preprotein translocase subunit YajC [K03210]
yidC (FGKAn22_24270): membrane protein insertase YidC [K03217]
secA (FGKAn22_21570): protein translocase subunit SecA [K03070; EC 7.4.2.8]
secB (FGKAn22_03300): protein-export protein SecB [K03071]
ffh (FGKAn22_03080): signal recognition particle protein [K03106; EC 3.6.5.4]
FGKAn22_05070: hypothetical protein [K03110]
FGKAn22_14390: arsenical pump-driving ATPase [K01551; EC 7.3.2.7, 7.3.-.-]
tatE (FGKAn22_04940): Sec-independent protein translocase protein TatA [K03116]
FGKAn22_21910: hypothetical protein [K03116]
FGKAn22_04950: hypothetical protein [K03117]
tatC (FGKAn22_04960): Sec-independent protein translocase protein TatC [K03118]
lep (FGKAn22_09830): signal peptidase I [K03100; EC 3.4.21.89]
lspA (FGKAn22_08720): lipoprotein signal peptidase [K03101; EC 3.4.23.36]
